# kek5
Organism: Drosophila melanogaster

Receptors in cell-cell communication lists:
1. ItgaPS4 (Integrin alpha-PS4): listed by FlyPhoneDB2; other; moderate rank; prediction
2. scb (Integrin alpha-PS3): listed by FlyPhoneDB2; other; moderate rank; prediction